Pathway: Phenazine biosynthesis - Enterobacter huaxiensis
KEGG pathway ehu00405
Organism: Enterobacter huaxiensis (Prokaryotes > Bacteria > Enterobacteria > Enterobacter)
Derived from the reference map by orthology, which does not show that the pathway is active here.
Class: Metabolism > Biosynthesis of other secondary metabolites

[Reactions]
* (5S,6S)-6-Amino-5-hydroxycyclohexa-1,3-diene-1-carboxylate <=> (1R,6S)-6-Amino-5-oxocyclohex-2-ene-1-carboxylate (R09707, EC 5.3.3.17). Catalysed by trans-2,3-dihydro-3-hydroxyanthranilate isomerase: D5067_0012750.
* Chorismate => Anthranilate. Chorismate + L-Glutamine <=> Anthranilate + Pyruvate + L-Glutamate (R00986, EC 4.1.3.27). Catalysed by anthranilate synthase component I: D5067_0010305.
